Organism: Equus caballus

Receptors in cell-cell communication lists:
- ITGB3: listed by ConnectomeDB2025; inferred from the human pair; PMID 30391782

Ligand: IL32